Organism: Paenibacillus montanisoli. Proteins placed by automatic annotation (unreviewed entries).

Member: 6-carboxytetrahydropterin synthase (EC 4.1.2.50). Genes: queD (DL346_06010, A0A328U852)
  7,8-dihydroneopterin 3'-triphosphate + H2O = 6-carboxy-5,6,7,8-tetrahydropterin + triphosphate + acetaldehyde + 2 H(+) [RHEA:27966]
Member: 7-carboxy-7-deazaguanine synthase (EC 4.3.99.3). Genes: queE (DL346_06015, A0A328UCH1)
  6-carboxy-5,6,7,8-tetrahydropterin + H(+) = 7-carboxy-7-carbaguanine + NH4(+) [RHEA:27974]
Member: 7-cyano-7-deazaguanine synthase (EC 6.3.4.20). Genes: queC (DL346_06020, A0A328UAQ1)
  7-carboxy-7-carbaguanine + NH4(+) + 2 ATP = 7-cyano-7-carbaguanine + 2 AMP + 2 diphosphate + 2 H(+) [RHEA:27982]

Pathway: 7-cyano-7-deazaguanine biosynthesis (purine metabolism) in Paenibacillus montanisoli.
